Pathway: Monobactam biosynthesis - Rhizobium rhododendri
KEGG pathway rrho00261
Organism: Rhizobium rhododendri (Prokaryotes > Bacteria > Alphaproteobacteria > Rhizobium)
The steps and any description are KEGG's general ones. This genome's genes are matched to them by orthology.
Only part of this genome's gene assignments is listed here.
Class: Metabolism > Biosynthesis of other secondary metabolites

Reactions
  L-Aspartate => 4-Phospho-L-aspartate. ATP + L-Aspartate <=> ADP + 4-Phospho-L-aspartate (R00480, EC 2.7.2.4). Catalysed by aspartate kinase: PR018_13690.
  Sulfate => Adenylyl sulfate. ATP + Sulfate <=> Diphosphate + Adenylyl sulfate (R00529, EC 2.7.7.4). Catalysed by bifunctional enzyme CysN/CysC: cysC (PR018_06970); sulfate adenylyltransferase subunit 1: cysN (PR018_02730); sulfate adenylyltransferase subunit 2: cysD (PR018_02735).
  Pyruvate + L-Aspartate 4-semialdehyde => (2S,4S)-4-Hydroxy-2,3,4,5-tetrahydrodipicolinate. L-Aspartate 4-semialdehyde + Pyruvate <=> (2S,4S)-4-Hydroxy-2,3,4,5-tetrahydrodipicolinate + H2O (R10147, EC 4.3.3.7). Catalysed by 4-hydroxy-tetrahydrodipicolinate synthase: dapA (PR018_03770), dapA (PR018_05690), PR018_20880, dapA (PR018_20945).
  (2S,4S)-4-Hydroxy-2,3,4,5-tetrahydrodipicolinate => 2,3,4,5-Tetrahydrodipicolinate. 2,3,4,5-Tetrahydrodipicolinate + NAD+ + H2O <=> (2S,4S)-4-Hydroxy-2,3,4,5-tetrahydrodipicolinate + NADH + H+ (R04198, EC 1.17.1.8). Catalysed by 4-hydroxy-tetrahydrodipicolinate reductase: dapB (PR018_16485).
  (2S,4S)-4-Hydroxy-2,3,4,5-tetrahydrodipicolinate => 2,3,4,5-Tetrahydrodipicolinate. 2,3,4,5-Tetrahydrodipicolinate + NADP+ + H2O <=> (2S,4S)-4-Hydroxy-2,3,4,5-tetrahydrodipicolinate + NADPH + H+ (R04199, EC 1.17.1.8). Catalysed by 4-hydroxy-tetrahydrodipicolinate reductase: dapB.

Other genes on the map
  PR018_15465: aspartate-semialdehyde dehydrogenase [K00133; EC 1.2.1.11]
